L-methionine biosynthesis via de novo pathway in Syntrophobacter fumaroxidans MPOB

Class: Amino-acid biosynthesis. Proteins placed by automatic annotation (unreviewed entries).

Sub-pathway: L-homoserine from L-aspartate
Step 1 of 3: aspartate kinase (EC 2.7.2.4). Genes: Sfum_2173 (A0LKA3)
  L-aspartate + ATP = 4-phospho-L-aspartate + ADP [RHEA:23776]
Step 2 of 3: aspartate-semialdehyde dehydrogenase (EC 1.2.1.11). Genes: asd (Sfum_2990, A0LML2)
  L-aspartate 4-semialdehyde + phosphate + NADP(+) = 4-phospho-L-aspartate + NADPH + H(+) [RHEA:24284]
Step 3 of 3: homoserine dehydrogenase (EC 1.1.1.3). Genes: Sfum_1218 (A0LHK8)
  L-homoserine + NADP(+) = L-aspartate 4-semialdehyde + NADPH + H(+) [RHEA:15761]
